Lagging strand synthesis

Organism: Solanum lycopersicum
Source: Plant Reactome R-SLY-9675885

Inferred computationally, by protein orthology, from the curated rice pathway; names of forms and residue numbers follow that pathway's proteins.

Part of: DNA strand Elongation

Steps in order:

Reaction 1: Formation of Okazaki fragments
Reaction: Processive complex -> Processive complex:Okazaki fragment
Location: nucleoplasm
Catalysed by: DNA polymerase delta tetramer, DNA-directed DNA polymerase activity (EC 2.7.7.7)
Where:
  Processive complex = complex of DNA polymerase delta tetramer, RNA primer:DNA primer:origin duplex:PCNA homotrimer
  DNA polymerase delta tetramer = complex of LOC101256637, LOC101243681, LOC101258997, Homologues of POLD4
  Homologues of POLD4 = any of LOC101262116, LOC101255630
  RNA primer:DNA primer:origin duplex:PCNA homotrimer = complex of RNA primer:origin duplex:DNA primer, PCNA homotrimer
  RNA primer:origin duplex:DNA primer = complex of DNA primer, RNA primer:origin duplex:DNA polymerase alpha:primase complex
  RNA primer:origin duplex:DNA polymerase alpha:primase complex = complex of RNA primer, origin of replication, DNA polymerase alpha:primase
  DNA polymerase alpha:primase = complex of DNApolalpha, Solyc05g014540.3, LOC101266715, Ghost homologue of POLA4
  PCNA homotrimer = complex of 3 pcna
  Processive complex:Okazaki fragment = complex of Processive complex, Okazaki fragment
Follows, from another pathway: Formation of Processive complex (in Leading strand synthesis)
Next: step 2

Reaction 2: Formation of Flap intermediate
Reaction: Processive complex:Okazaki fragment -> Processive complex:Okazaki fragment:Flap
Location: nucleoplasm
Where:
  Processive complex:Okazaki fragment:Flap = complex of Processive complex:Okazaki fragment, Flap
Next: step 3

Reaction 3: Binding of RPA to the Flap
Reaction: RPA-C + Processive complex:Okazaki fragment:Flap -> Processive complex:Okazaki fragment:Flap:RPA heterotrimer
Location: nucleoplasm
Where:
  RPA-C = complex of LOC101252714, Ghost homologue of RPA1C, Ghost homologue of RPA2C
  Processive complex:Okazaki fragment:Flap:RPA heterotrimer = complex of Processive complex:Okazaki fragment:Flap, RPA-C

Participating genes (10): DNApolalpha, LOC101243681, LOC101252714, LOC101255630, LOC101256637, LOC101258997, LOC101262116, LOC101266715, Solyc05g014540.3, pcna